guanosine nucleotides degradation I in Hapterophycus canaliculatus
Subsystem of phaeogem Hapterophycus canaliculatus MALE, a genome-scale metabolic model of Hapterophycus canaliculatus. It holds 3 reactions and 39 genes.

1. Guanosine 5'-monophosphate phosphohydrolase (RXN-7609)
   GMP + H2O => guanosine + phosphate  (cytosol)
   Genes: (H_canaliculatus_M_contigs1172_1_1) or (H_canaliculatus_M_contigs21485_1_1) or (H_canaliculatus_M_contigs3425_1_1) or (H_canaliculatus_M_contigs33154_1_1 and H_canaliculatus_M_contigs50926_1_1 and H_canaliculatus_M_contigs32470_1_1) or (H_canaliculatus_M_contigs50926_1_1 and H_canaliculatus_M_contigs32470_1_1) or (H_canaliculatus_M_contigs33154_1_1) or (H_canaliculatus_M_contigs1479_1_1) or (H_canaliculatus_M_contigs33154_1_1 and H_canaliculatus_M_contigs50926_1_1 and H_canaliculatus_M_contigs35606_1_1 and H_canaliculatus_M_contigs32470_1_1) or (H_canaliculatus_M_contigs7124_1_1) or (H_canaliculatus_M_contigs3425_1_1 and H_canaliculatus_M_contigs22676_1_1) or (H_canaliculatus_M_contigs22676_1_1) or (H_canaliculatus_M_contigs35606_1_1) or (H_canaliculatus_M_contigs4437_2_2) or (H_canaliculatus_M_contigs50926_1_1) or (H_canaliculatus_M_contigs1975_1_1) or (H_canaliculatus_M_contigs4454_1_1) or (H_canaliculatus_M_contigs35052_1_2 and H_canaliculatus_M_contigs33133_1_1 and H_canaliculatus_M_contigs43507_1_1 and H_canaliculatus_M_contigs4498_2_1 and H_canaliculatus_M_contigs45338_1_1 and H_canaliculatus_M_contigs2392_2_1)

2. purine nucleosidase (RXN0-363)
   xanthosine + H2O => D-ribofuranose + xanthine  (cytosol)
   Genes: (H_canaliculatus_M_contigs10873_1_1 and H_canaliculatus_M_contigs10957_1_1 and H_canaliculatus_M_contigs39991_1_1) or (H_canaliculatus_M_contigs9531_1_1) or (H_canaliculatus_M_contigs22593_1_1) or (H_canaliculatus_M_contigs39991_1_1) or (H_canaliculatus_M_contigs22593_1_1 and H_canaliculatus_M_contigs11828_1_1) or (H_canaliculatus_M_contigs70233_1_1) or (H_canaliculatus_M_contigs55880_1_1) or (H_canaliculatus_M_contigs11828_1_1) or (H_canaliculatus_M_contigs10873_1_1)

3. xanthine:NAD+ oxidoreductase (RXN0-901)
   xanthine + NAD+ + H2O <=> urate + NADH + H+  (cytosol)
   Genes: (H_canaliculatus_M_contigs14942_1_1 and H_canaliculatus_M_contigs12265_1_1) or (H_canaliculatus_M_contigs1018_1_2) or (H_canaliculatus_M_contigs4393_1_1 and H_canaliculatus_M_contigs1780_1_1) or (H_canaliculatus_M_contigs45395_1_1 and H_canaliculatus_M_contigs9433_1_1) or (H_canaliculatus_M_contigs23981_1_1) or (H_canaliculatus_M_contigs17360_1_1) or (H_canaliculatus_M_contigs2865_1_1) or (H_canaliculatus_M_contigs4393_1_1 and H_canaliculatus_M_contigs1018_1_2 and H_canaliculatus_M_contigs2865_1_1 and H_canaliculatus_M_contigs1780_1_1) or (H_canaliculatus_M_contigs58838_1_1) or (H_canaliculatus_M_contigs1018_1_2 and H_canaliculatus_M_contigs4393_1_1 and H_canaliculatus_M_contigs1780_1_1) or (H_canaliculatus_M_contigs23981_1_1 and H_canaliculatus_M_contigs45395_1_1 and H_canaliculatus_M_contigs9433_1_1 and H_canaliculatus_M_contigs58838_1_1) or (H_canaliculatus_M_contigs58737_1_1)

Genes: H_canaliculatus_M_contigs1172_1_1, H_canaliculatus_M_contigs21485_1_1, H_canaliculatus_M_contigs3425_1_1, H_canaliculatus_M_contigs33154_1_1, H_canaliculatus_M_contigs50926_1_1, H_canaliculatus_M_contigs32470_1_1, H_canaliculatus_M_contigs1479_1_1, H_canaliculatus_M_contigs35606_1_1, H_canaliculatus_M_contigs7124_1_1, H_canaliculatus_M_contigs22676_1_1, H_canaliculatus_M_contigs4437_2_2, H_canaliculatus_M_contigs1975_1_1, H_canaliculatus_M_contigs4454_1_1, H_canaliculatus_M_contigs35052_1_2, H_canaliculatus_M_contigs33133_1_1, H_canaliculatus_M_contigs43507_1_1, H_canaliculatus_M_contigs4498_2_1, H_canaliculatus_M_contigs45338_1_1, H_canaliculatus_M_contigs2392_2_1, H_canaliculatus_M_contigs10873_1_1, H_canaliculatus_M_contigs10957_1_1, H_canaliculatus_M_contigs39991_1_1, H_canaliculatus_M_contigs9531_1_1, H_canaliculatus_M_contigs22593_1_1, H_canaliculatus_M_contigs11828_1_1, H_canaliculatus_M_contigs70233_1_1, H_canaliculatus_M_contigs55880_1_1, H_canaliculatus_M_contigs14942_1_1, H_canaliculatus_M_contigs12265_1_1, H_canaliculatus_M_contigs1018_1_2, H_canaliculatus_M_contigs4393_1_1, H_canaliculatus_M_contigs1780_1_1, H_canaliculatus_M_contigs45395_1_1, H_canaliculatus_M_contigs9433_1_1, H_canaliculatus_M_contigs23981_1_1, H_canaliculatus_M_contigs17360_1_1, H_canaliculatus_M_contigs2865_1_1, H_canaliculatus_M_contigs58838_1_1, H_canaliculatus_M_contigs58737_1_1